MapMan bin: Protein biosynthesis > translation elongation > eEF2 mRNA-translocation factor activity > regulatory eEF2 diphthamide-modification > diphthine amidation accessory protein (DPH7)
Species: Anthoceros agrestis
Database: MapMan bin assignment (PLAZA 5.0)
Identifier: 17.5.2.2.7
Parent bin: Protein biosynthesis > translation elongation > eEF2 mRNA-translocation factor activity > regulatory eEF2 diphthamide-modification

Genes assigned to this bin (1):
- AagrBONN_evm.TU.Sc2ySwM_228.3282
